Pathway: Melanoma - Panthera tigris altaica (Amur tiger)
KEGG pathway ptg05218
Organism: Panthera tigris altaica (Amur tiger) (Eukaryotes > Animals > Mammals > Carnivora)
The steps and any description are KEGG's general ones. This genome's genes are matched to them by orthology.
Class: Human Diseases > Cancer: specific types

Melanoma is a form of skin cancer that has a poor prognosis and which is on the rise in Western populations. Melanoma arises from the malignant transformation of pigment-producing cells, melanocytes. The only known environmental risk factor is exposure to ultraviolet (UV) light and in people with fair skin the risk is greatly increased. Melanoma pathogenesis is also driven by genetic factors. Oncogenic NRAS mutations activate both effector pathways Raf-MEK-ERK and PI3K-Akt. The Raf-MEK-ERK pathway may also be activated via mutations in the BRAF gene. The PI3K-Akt pathway may be activated through loss or mutation of the inhibitory tumor suppressor gene PTEN. These mutations arise early during melanoma pathogenesis and are preserved throughout tumor progression. Melanoma development has been shown to be strongly associated with inactivation of the p16INK4a/cyclin dependent kinases 4 and 6/retinoblastoma protein (p16INK4a/CDK4,6/pRb) and p14ARF/human double minute 2/p53 (p14ARF/HMD2/p53) tumor suppressor pathways. MITF and TP53 are implicated in further melanoma progression.

Interactions and regulation (reference wiring, genes placed by orthology)
- Key: -> activation, -| inhibition, => induced expression, =| repressed expression, --- binding, -+- dissociation, ..> indirect effect, -/- lost interaction, ... state change.
- BRAF -> MAP2K1/MAP2K2 (phosphorylation)
- MAP2K1/MAP2K2 -> MAPK1/MAPK3 (phosphorylation)
- MAPK1/MAPK3 => CCND1; CDK4
- EGF group (EGF, FGF1, FGF2, FGF9, FGF5, FGF22, FGF18, FGF8, FGF7, FGF17, FGF20, FGF10, FGF6, FGF19, FGF21, FGF23, PDGFB, PDGFC, PDGFD, IGF1, HGF) -> EGFR group (EGFR, FGFR1, PDGFRA, IGF1R, PDGFRB, MET)
- EGFR group -> HRAS/KRAS/NRAS
- HRAS/KRAS/NRAS -> BRAF/RAF1/ARAF; PIK3CD group (PIK3CD, PIK3CA, PIK3CB, PIK3R3, PIK3R1, PIK3R2)
- PIK3CD group -> AKT3/AKT2 via Phosphatidylinositol-3,4,5-trisphosphate
- AKT3/AKT2 -| BAD
- BRAF/RAF1/ARAF -> MAP2K1/MAP2K2 (phosphorylation)
- PTEN -/- Phosphatidylinositol-3,4,5-trisphosphate
- MDM2 -| TP53
- TP53 => CDKN1A
- CDKN1A -| the complex of CDK4/CDK6 + CCND1
- the complex of CDK4/CDK6 + CCND1 phosphorylates RB1
- NRAS -> BRAF/RAF1/ARAF; PIK3CD group
- TP53 -/- CDKN1A; GADD45B/GADD45A; BAX; BAK1; DDB2; POLK
- E2F1/E2F2/E2F3 -+- RB1

Genes
- FGF1 (102967663): fibroblast growth factor 1 [K18496]
- FGF2 (102969772): fibroblast growth factor 2 [K18497]
- FGF9 (102970275): fibroblast growth factor 9 [K04358]
- FGF5 (102949835): fibroblast growth factor 5 [K04358]
- FGF22 (102971941): fibroblast growth factor 22 [K04358]
- FGF18 (102964398): fibroblast growth factor 18 [K04358]
- FGF8 (102959014): fibroblast growth factor 8 [K04358]
- FGF7 (102956185): fibroblast growth factor 7 [K04358]
- FGF17 (102970087): fibroblast growth factor 17 [K04358]
- FGF20 (102957299): fibroblast growth factor 20 [K04358]
- FGF10 (102970576): fibroblast growth factor 10 [K04358]
- FGF6 (102969970): fibroblast growth factor 6 [K04358]
- FGF19 (102966317): fibroblast growth factor 19 [K22603]
- FGF21 (102963142): fibroblast growth factor 21 [K22429]
- FGF23 (102958480): fibroblast growth factor 23 [K22428]
- HGF (102952318): hepatocyte growth factor [K05460]
- IGF1 (102962543): insulin like growth factor 1 [K05459]
- PDGFB (102971867): platelet derived growth factor subunit B [K17386]
- PDGFC (102970530): platelet derived growth factor C [K05450]
- PDGFD (102949957): platelet derived growth factor D [K05450]
- EGF (102959656): epidermal growth factor [K04357]
- FGFR1 (102972346): fibroblast growth factor receptor 1 [K04362; EC 2.7.10.1]
- MET (102953616): MET proto-oncogene, receptor tyrosine kinase [K05099; EC 2.7.10.1]
- IGF1R (102949680): insulin like growth factor 1 receptor [K05087; EC 2.7.10.1]
- PDGFRA (102955481): platelet derived growth factor receptor alpha [K04363; EC 2.7.10.1]
- PDGFRB (102954207): platelet derived growth factor receptor beta [K05089; EC 2.7.10.1]
- EGFR (102967370): epidermal growth factor receptor [K04361; EC 2.7.10.1]
- HRAS (102952119): HRas proto-oncogene, GTPase [K02833]
- KRAS (102957350): KRAS proto-oncogene, GTPase [K07827]
- NRAS (102952980): neuroblastoma RAS viral oncogene homolog [K07828]
- ARAF (102956086): A-Raf proto-oncogene, serine/threonine kinase [K08845; EC 2.7.11.1]
- BRAF (102951082): B-Raf proto-oncogene, serine/threonine kinase [K04365; EC 2.7.11.1]
- RAF1 (102955852): Raf-1 proto-oncogene, serine/threonine kinase [K04366; EC 2.7.11.1]
- MAP2K1 (102969757): mitogen-activated protein kinase kinase 1 [K04368; EC 2.7.12.2]
- MAP2K2 (102956808): mitogen-activated protein kinase kinase 2 [K04369; EC 2.7.12.2]
- MAPK1 (102964841): mitogen-activated protein kinase 1 [K04371; EC 2.7.11.24]
- MAPK3 (102960964): mitogen-activated protein kinase 3 [K04371; EC 2.7.11.24]
- CCND1 (102959906): cyclin D1 [K04503]
- CDK4 (102970281): cyclin dependent kinase 4 [K02089; EC 2.7.11.22]
- PIK3CD (102953082): phosphatidylinositol-4,5-bisphosphate 3-kinase catalytic subunit delta [K00922; EC 2.7.1.153]
- PIK3CA (102965070): phosphatidylinositol-4,5-bisphosphate 3-kinase catalytic subunit alpha [K00922; EC 2.7.1.153]
- PIK3CB (102972487): phosphatidylinositol-4,5-bisphosphate 3-kinase catalytic subunit beta [K00922; EC 2.7.1.153]
- PIK3R3 (102949853): phosphoinositide-3-kinase regulatory subunit 3 [K02649]
- PIK3R1 (102952993): phosphoinositide-3-kinase regulatory subunit 1 [K02649]
- PIK3R2 (102967709): phosphoinositide-3-kinase regulatory subunit 2 [K02649]
- AKT3 (102952603): AKT serine/threonine kinase 3 [K04456; EC 2.7.11.1]
- AKT2 (102954757): AKT serine/threonine kinase 2 [K04456; EC 2.7.11.1]
- BAD (102956027): BCL2 associated agonist of cell death [K02158]
- PTEN (102972446): phosphatase and tensin homolog [K01110; EC 3.1.3.16, 3.1.3.48, 3.1.3.67]
- MDM2 (102965880): MDM2 proto-oncogene [K06643; EC 2.3.2.27]
- TP53 (102962571): tumor protein p53 [K04451]
- CDKN1A (102964051): cyclin dependent kinase inhibitor 1A [K06625]
- CDK6 (102967948): cyclin dependent kinase 6 [K02091; EC 2.7.11.22]
- RB1 (102952365): RB transcriptional corepressor 1 [K06618]
- E2F1 (102963506): E2F transcription factor 1 [K17454]
- E2F2 (102952251): E2F transcription factor 2 [K09389]
- E2F3 (102948948): E2F transcription factor 3 [K06620]
- 102971532: cadherin-1-like [K05689]
- CDH1 (102949516): cadherin 1 [K05689]
- GADD45B (102964763): growth arrest and DNA damage inducible beta [K04402]
- GADD45A (102951885): growth arrest and DNA damage inducible alpha [K04402]
- BAX (102949153): BCL2 associated X, apoptosis regulator [K02159]
- BAK1 (102970767): BCL2 antagonist/killer 1 [K14021]
- DDB2 (102961097): damage specific DNA binding protein 2 [K10140]
- POLK (102962803): DNA polymerase kappa [K03511; EC 2.7.7.7]
- MITF (102971074): melanogenesis associated transcription factor [K09455]

Compounds on the reference map, across all species
Phosphatidylinositol-3,4,5-trisphosphate

Related pathways
- MAPK signaling pathway; Cell cycle; p53 signaling pathway; PI3K-Akt signaling pathway; Adherens junction; Melanogenesis
